Exchange and demand reactions in Kamptonema sp. PCC 6506
Subsystem of Oscillatoria_sp__PCC_6506__Oscillatoria_sp__PCC_9029_net_KBase_model (jackmeersman/ComputationalBiologyResearch), a genome-scale metabolic model of Kamptonema sp. PCC 6506. It holds 91 reactions.

Boundary reactions, extracellular_0, both ways: H+; Adenosine; Pb; L-alanylglycine; Deoxyuridine; ala-L-Thr-L; PPi; ala-L-glu-L; Cd2+; Cbl; Inosine; H2O; Cytidine; Ca2+; Cu2+; L-Leucine; Thymidine; chromate; Cys-Gly; NH3; hexanesulfonate; Fe2+; Gly-Met; Phosphate; Deoxyadenosine; Zn2+; Uridine; ala-L-asp-L; Deoxycytidine; ethanesulfonate; Taurine; Gly-Phe; Spermidine; Gly-Cys; Deoxyguanosine; Putrescine; Gly-Gln; Deoxyinosine; Amylotriose; L-Aspartate; Mg; K+; Thyminose; Maltose; L-Lactate; Arsenate; L-Glutamate; Isethionate; butanesulfonate; BET; Gly-Tyr; Sulfate; fe3; Na+; L-Proline; Co2+; Cl-; Hg2+; Ala-Leu; L-Cysteate; gly-asp-L; MOPS; D-Ribose; Sulfoacetate; gly-pro-L; H2S2O3; Maltohexaose; Gly-Leu; L-Isoleucine; BIOT; Mn2+; O2; gly-glu-L; methanesulfonate; Ala-Gln; Arsenite; met-L-ala-L; L-Valine; gly-asn-L; Ala-His; CO2; Myristic acid; 4-Hydroxybenzoate; Decanoate; meso-2,6-Diaminopimelate; Folate; ocdca; Thiamine phosphate.

Boundary reactions, cytosol_0, both ways: glycogen(n-1); S-Adenosyl-4-methylthio-2-oxobutanoate; Biomass.